A KEGG organism pathway
Organism: Nereida sp. NH-UV-3 (Prokaryotes > Bacteria > Alphaproteobacteria > Nereida)
Projected from a reference pathway through KEGG orthologs, so not all of it need apply to this organism.
Only part of this genome's gene assignments is listed here.

Reactions
* UDP-glucose => UDP-glucuronate. UDP-glucose + H2O + 2 NAD+ <=> UDP-glucuronate + 2 NADH + 2 H+ (R00286, EC 1.1.1.22). Catalysed by UDPglucose 6-dehydrogenase: rkpK_1 (NeNHUV3_00090), rkpK_2 (NeNHUV3_12120).

This pathway is Ascorbate and aldarate metabolism - Nereida sp. NH-UV-3.
KEGG pathway ner00053
Class: Metabolism > Carbohydrate metabolism
